Organism: Achromobacter insuavis. Proteins placed by automatic annotation (unreviewed entries).

Sub-pathway: L-valine from pyruvate
Step 1 of 4: acetolactate synthase (EC 2.2.1.6). Genes: ilvI_1 (LMG26845_00224, A0A6J4ZR05), ilvI_4 (LMG26845_04280, A0A6J5AWJ9), ilvH (LMG26845_00225, A0A6J5H9Y5)
  2 pyruvate + H(+) = (2S)-2-acetolactate + CO2 [RHEA:25249]
Step 2 of 4: ketol-acid reductoisomerase (NADP(+)) (EC 1.1.1.86); ketol-acid reductoisomerase [NAD(P)(+)] (EC 1.1.1.383). Genes: ilvC (LMG26845_00226, A0A6J4ZH16)
  (2R)-2,3-dihydroxy-3-methylbutanoate + NADP(+) = (2S)-2-acetolactate + NADPH + H(+) [RHEA:22068]
  (2R,3R)-2,3-dihydroxy-3-methylpentanoate + NADP(+) = (S)-2-ethyl-2-hydroxy-3-oxobutanoate + NADPH + H(+) [RHEA:13493]
Step 3 of 4: dihydroxy-acid dehydratase (EC 4.2.1.9). Genes: ilvD_2 (LMG26845_02572, A0A6J4ZZI6), ilvD_1 (LMG26845_00741, A0A6J5HNQ0)
  (2R,3R)-2,3-dihydroxy-3-methylpentanoate = (S)-3-methyl-2-oxopentanoate + H2O [RHEA:27694]
  (2R)-2,3-dihydroxy-3-methylbutanoate = 3-methyl-2-oxobutanoate + H2O [RHEA:24809]
Step 4 of 4: branched-chain-amino-acid transaminase (EC 2.6.1.42). Genes: ilvE_1 (LMG26845_00119, A0A6J5HA36)
  L-leucine + 2-oxoglutarate = 4-methyl-2-oxopentanoate + L-glutamate [RHEA:18321]
  L-valine + 2-oxoglutarate = 3-methyl-2-oxobutanoate + L-glutamate [RHEA:24813]
  L-isoleucine + 2-oxoglutarate = (S)-3-methyl-2-oxopentanoate + L-glutamate [RHEA:24801]

Pathway: L-valine biosynthesis (amino-acid biosynthesis) in Achromobacter insuavis.
